EMBL GEMs Bacillus salsus IBRC M10078: Nucleotides and nucleic acids
Organism: Bacillus salsus IBRC M10078
14 reactions and 10 genes.
The model file names no subsystems; reactions are grouped by the subsystem or pathway that their identifiers have in BiGG, VMH, KEGG or MetaCyc, so a group may be only a fragment of its pathway.

- H2O + 3'-AMP → Adenosine + Phosphate in the cytosol. 3  nucleotidase  3  AMP (EC 3.1.3.6), encoded by WP_090849881.1.
- H2O + 3'-UMP → Phosphate + Uridine in the cytosol. 3  nucleotidase  3  UMP (EC 3.1.3.6), encoded by WP_090849881.1.
- H2O + 3'-cmp → Cytidine + Phosphate in the cytosol. 3  nucleotidase  3  cMP (EC 3.1.3.6), encoded by WP_090849881.1.
- H2O + 3'-GMP → Guanosine + Phosphate in the cytosol. 3  nucleotidase  guanosine 3  phosphate (EC 3.1.3.6), encoded by WP_090849881.1.
- ATP + Deoxycytidine → ADP + DCMP + H+ in the cytosol. Deoxycytidine kinase (EC 2.7.1.145, 2.7.1.213, 2.7.1.74), encoded by WP_090859893.1.
- ATP + Deoxyinosine → ADP + DIMP in the cytosol. Deoxyinosine kinase, encoded by WP_090859894.1.
- GTP + NAD+ → GDP + H+ + NADP+ in the cytosol. NAD kinase  GTP (EC 2.7.1.23), encoded by WP_090851110.1.
- DATP + NAD+ → DADP + H+ + NADP+ in the cytosol. NAD kinase  dATP (EC 2.7.1.23), encoded by WP_090851110.1.
- DGTP + NAD+ → DGDP + H+ + NADP+ in the cytosol. NAD kinase  dGTP (EC 2.7.1.23), encoded by WP_090851110.1.
- DCTP + NAD+ → DCDP + H+ + NADP+ in the cytosol. NAD kinase  dCTP (EC 2.7.1.23), encoded by WP_090851110.1.
- DTTP + NAD+ → DTDP + H+ + NADP+ in the cytosol. NAD kinase  dTTP (EC 2.7.1.23), encoded by WP_090851110.1.
- ATP + N2-Formyl-N1-(5-phospho-D-ribosyl)glycinamide + L-Glutamine + H2O → ADP + 2-(Formamido)-N1-(5-phospho-D-ribosyl)acetamidine + L-Glutamate + 2 H+ + Phosphate in the cytosol. Phosphoribosylformylglycinamidine synthase (EC 6.3.5.3), encoded by WP_090859806.1 and WP_090859808.1 and WP_090859810.1.
- ATP + 2-(Formamido)-N1-(5-phospho-D-ribosyl)acetamidine → ADP + 5-amino-1-(5-phospho-D-ribosyl)imidazole + H+ + Phosphate in the cytosol. Phosphoribosylaminoimidazole synthetase (EC 6.3.3.1), encoded by WP_090859814.1.
- 2 H2O + O2 + Urate → Allantoin + CO2 + Hydrogen peroxide in the cytosol. Uricase (EC 1.7.3.3), encoded by WP_090853615.1 or WP_090853618.1.

Genes: WP_090849881.1, WP_090859893.1, WP_090859894.1, WP_090851110.1, WP_090859814.1, WP_090859806.1, WP_090859808.1, WP_090859810.1, WP_090853615.1, WP_090853618.1